sulfate activation for sulfonation

Organism: Zea mays CML277
Source: MaizeGDB_E2P2_CML277 E2P2 pathway table (computationally predicted pathway/genome database)

Identifier: PWY-5340
Synonyms: sulfation pathway
Pathway class: Sulfur Compound Metabolism; Metabolite Activation
Evidence in the reference record: experimental

Summary (from the reference record of this pathway):
General Background The sulfonation of biological compounds (sulfoconjugation) is a fundamental metabolic process, in which a sulfate group is added to an oxygen moiety to form a sulfate ester bond. The sulfonation of biomolecules occurs widely and results in a dramatic change in the physicochemical property of the sulfonated compounds. Sulfonated macromolecules such as a glycosaminoglycan, heparin or a glucosinolate are involved in many important processes, such as cell adhesion, hemostasis, the viscoelastic properties of connective tissue, and plant defense mechanisms. The sulfonation of tyrosine residues has been established as a post-translational modification for many secretory and membrane proteins (see MONOMER-12487) and sulfated versions of lipids such as sphingolipids and galactoglycerolipids are found in the brain, peripheral nerves, and reproductive tissues of mammals. In addition, sulfoconjugation is important in the biotransformation of many low molecular weight compounds such as neurotransmitters and hormones, including catecholamines, iodothyronines, and steroids, and in the production of plant secondary metabolites, such as glucosinolates. Another role for sulfonation is the detoxification and removal of drugs and xenobiotics compounds [PMID 9668121]. About This Pathway In the course of sulfonation, inorganic sulfate must be activated prior to being transferred to an acceptor molecule [PMID 13851709]. In many organisms, including plants and mammals, 3'-phosphoadenylyl-sulfate (PAPS) is used as the universal sulfonate donor for all sulfotransferase reactions [PMID 13575436, 6107250]. The activation of inorganic sulfate to form PAPS is achieved by the concerted action of two enzymes. The first step is catalyzed by CPLX0-7428 (also known as ATP-sulfurylase) and involves the reaction of inorganic sulfate with ATP to form adenosine 5'-phosphosulfate (APS) and inorganic pyrophosphate (PPi). This enzyme has an unfavorable equilibrium (Keq ~ 10^-7 M) in the direction of APS formation, and it has been postulated that the reaction is driven by the hydrolysis of PPi by a ubiquitous inorganic pyrophosphatase [PMID 2821345]. In Escherichia coli K12 it was found that the enzymes couples the formation of APS to hydrolysis of GTP [PMID 8117661]. The second step is catalyzed by CPLX0-7428 and involves the reaction of APS with ATP to form PAPS and ADP. It should be mentioned that in plants most of the APS is used for biosynthesis of L-cysteine and L-methionine via the further reduction of APS to sulfide (see sulfate reduction II (assimilatory)). In mammals, however, all of the APS is converted to PAPS and used for sulfonation. In bacteria, fungi, yeast and plants the two enzymes are found as separate polypeptide chains. In mammals the enzymes are physically linked on a single bifunctional protein [PMID 8180221]. For an extensive list of sulfonation reactions using 3'-phosphoadenylyl-sulfate, please look at that compound's page.

Reactions in order:
1. H+ + sulfate + ATP => adenosine 5'-phosphosulfate + diphosphate (EC 2.7.7.4; SULFATE-ADENYLYLTRANS-RXN)
   enzyme: sulfate adenylyltransferase, encoded by Zm00024ab057650, Zm00024ab091330, Zm00024ab142640, Zm00024ab172250, Zm00024ab218680, Zm00024ab304710
2. adenosine 5'-phosphosulfate + ATP => H+ + 3'-phosphoadenylyl-sulfate + ADP (EC 2.7.1.25; ADENYLYLSULFKIN-RXN)
   enzyme: adenylyl-sulfate kinase, encoded by Zm00024ab109160, Zm00024ab169180, Zm00024ab331930, Zm00024ab409260

Genes (10): Zm00024ab057650, Zm00024ab091330, Zm00024ab142640, Zm00024ab172250, Zm00024ab218680, Zm00024ab304710, Zm00024ab109160, Zm00024ab169180, Zm00024ab331930, Zm00024ab409260
